Pathway: Lipoic acid metabolism - Pyrus x bretschneideri (Chinese white pear)
KEGG pathway pxb00785
Organism: Pyrus x bretschneideri (Chinese white pear) (Eukaryotes > Plants > Eudicots > Rose family)
Genes are placed on KEGG's reference pathway by orthology. The organism may not use every step.
Class: Metabolism > Metabolism of cofactors and vitamins

[Pyruvate oxidation, pyruvate => acetyl-CoA (module M00307, complete in this genome)]
1. Pyruvate + Thiamin diphosphate => 2-(alpha-Hydroxyethyl)thiamine diphosphate. Pyruvate + Thiamin diphosphate <=> 2-(alpha-Hydroxyethyl)thiamine diphosphate + CO2 (R00014, EC 1.2.4.1). Catalysed by pyruvate dehydrogenase E1 component subunit alpha: 103950967, 103956356; pyruvate dehydrogenase E1 component subunit beta: 103940591, 103929038.
2. 2-(alpha-Hydroxyethyl)thiamine diphosphate + Enzyme N6-(lipoyl)lysine <=> [Dihydrolipoyllysine-residue acetyltransferase] S-acetyldihydrolipoyllysine + Thiamin diphosphate (R03270, EC 1.2.4.1). Catalysed by pyruvate dehydrogenase E1 component subunit alpha: 103950967, 103956356; pyruvate dehydrogenase E1 component subunit beta: 103940591, 103929038.
3. [Dihydrolipoyllysine-residue acetyltransferase] S-acetyldihydrolipoyllysine => Acetyl-CoA + Enzyme N6-(dihydrolipoyl)lysine. Acetyl-CoA + Enzyme N6-(dihydrolipoyl)lysine <=> CoA + [Dihydrolipoyllysine-residue acetyltransferase] S-acetyldihydrolipoyllysine (R02569, EC 2.3.1.12). Catalysed by pyruvate dehydrogenase E2 component (dihydrolipoyllysine-residue acetyltransferase): 103934442, 103937730, 103932768, 103947462, 103964104, 103958420, 103958435, 103961546.
  Alternative to steps 1-3: Pyruvate => Acetyl-CoA. Pyruvate + CoA + NAD+ <=> Acetyl-CoA + CO2 + NADH + H+ (R00209, EC 1.2.1.104). Catalysed by pyruvate dehydrogenase E1 component subunit alpha: 103950967, 103956356; pyruvate dehydrogenase E1 component subunit beta: 103940591, 103929038; dihydrolipoyl dehydrogenase: 103940492, 103961256, 103959321; pyruvate dehydrogenase E2 component (dihydrolipoyllysine-residue acetyltransferase): 103934442, 103937730, 103932768, 103947462, 103964104, 103958420, 103958435, 103961546.
4. Enzyme N6-(dihydrolipoyl)lysine <=> Enzyme N6-(lipoyl)lysine. Enzyme N6-(dihydrolipoyl)lysine + NAD+ <=> Enzyme N6-(lipoyl)lysine + NADH + H+ (R07618, EC 1.8.1.4). Catalysed by dihydrolipoyl dehydrogenase: 103940492, 103961256, 103959321.

[Lipoic acid biosynthesis, plants and bacteria, octanoyl-ACP => dihydrolipoyl-E2/H (module M00881, complete in this genome)]
1. Octanoyl-[acp] => [Lipoyl-carrier protein E2]-N6-octanoyl-L-lysine. Octanoyl-[acp] + Lipoyl-carrier protein E2 <=> [Lipoyl-carrier protein E2]-N6-octanoyl-L-lysine + Acyl-carrier protein (R12427, EC 2.3.1.181). Catalysed by lipoyl(octanoyl) transferase: 103952895, 103955533.
2. [Lipoyl-carrier protein E2]-N6-octanoyl-L-lysine => Enzyme N6-(dihydrolipoyl)lysine. [Lipoyl-carrier protein E2]-N6-octanoyl-L-lysine + [Fe-S] cluster scaffold protein carrying a [4Fe-4S]2+ cluster + 2 S-Adenosyl-L-methionine + 2 Reduced [2Fe-2S] ferredoxin + 8 H+ <=> Enzyme N6-(dihydrolipoyl)lysine + [Fe-S] cluster scaffold protein + 2 Hydrogen sulfide + 4 Fe2+ + 2 L-Methionine + 2 5'-Deoxyadenosine + 2 Oxidized [2Fe-2S] ferredoxin (R12423, EC 2.8.1.8). Catalysed by lipoyl synthase: 103942172, 103940233, 103947841, 103943248.
3. From the substrate of step 1: Octanoyl-[acp] => [Glycine cleavage system H]-N6-octanoyl-L-lysine. Octanoyl-[acp] + Glycine cleavage system H <=> [Glycine cleavage system H]-N6-octanoyl-L-lysine + Acyl-carrier protein (R12428, EC 2.3.1.181). Catalysed by lipoyl(octanoyl) transferase: 103952895, 103955533; lipoyl(octanoyl) transferase 2: 103954630, 103963822.
4. [Glycine cleavage system H]-N6-octanoyl-L-lysine => Dihydrolipoylprotein. [Glycine cleavage system H]-N6-octanoyl-L-lysine + [Fe-S] cluster scaffold protein carrying a [4Fe-4S]2+ cluster + 2 S-Adenosyl-L-methionine + 2 Reduced [2Fe-2S] ferredoxin + 8 H+ <=> Dihydrolipoylprotein + [Fe-S] cluster scaffold protein + 2 Hydrogen sulfide + 4 Fe2+ + 2 L-Methionine + 2 5'-Deoxyadenosine + 2 Oxidized [2Fe-2S] ferredoxin (R12424, EC 2.8.1.8). Catalysed by lipoyl synthase: 103942172, 103940233, 103947841, 103943248.

[Glycine cleavage system (module M00621, complete in this genome)]
1. Glycine + Lipoylprotein <=> [Protein]-S8-aminomethyldihydrolipoyllysine + CO2 (R03425, EC 1.4.4.2). Catalysed by glycine cleavage system P protein (glycine dehydrogenase): 103952059.
2. [Protein]-S8-aminomethyldihydrolipoyllysine + Tetrahydrofolate <=> Dihydrolipoylprotein + 5,10-Methylenetetrahydrofolate + Ammonia (R04125, EC 2.1.2.10). Catalysed by glycine cleavage system T protein (aminomethyltransferase): 103949713, 103948196.
3. Dihydrolipoylprotein <=> Lipoylprotein. Dihydrolipoylprotein + NAD+ <=> Lipoylprotein + NADH + H+ (R03815, EC 1.8.1.4). Catalysed by dihydrolipoyl dehydrogenase: 103940492, 103961256, 103959321.
4. From the substrate of step 2: Glycine + Tetrahydrofolate => Ammonia + 5,10-Methylenetetrahydrofolate. Glycine + Tetrahydrofolate + NAD+ <=> 5,10-Methylenetetrahydrofolate + Ammonia + CO2 + NADH + H+ (R01221, EC 1.4.1.27). Catalysed by glycine cleavage system P protein (glycine dehydrogenase): 103952059; dihydrolipoyl dehydrogenase: 103940492, 103961256, 103959321; glycine cleavage system T protein (aminomethyltransferase): 103949713, 103948196; glycine cleavage system H protein: 103945156, 103962468, 103941124, 103965719, 103967442.

[Further reactions]
  Links Enzyme N6-(dihydrolipoyl)lysine + 2-Methylpropanoyl-CoA and [Dihydrolipoyllysine-residue (2-methylpropanoyl)transferase] S-(2-methylpropanoyl)dihydrolipoyllysine. 2-Methylpropanoyl-CoA + Enzyme N6-(dihydrolipoyl)lysine <=> CoA + [Dihydrolipoyllysine-residue (2-methylpropanoyl)transferase] S-(2-methylpropanoyl)dihydrolipoyllysine (R02662, EC 2.3.1.168). Catalysed by 2-oxoisovalerate dehydrogenase E2 component (dihydrolipoyl transacylase): 103943684.
  Links Enzyme N6-(dihydrolipoyl)lysine + (S)-2-Methylbutanoyl-CoA and [Dihydrolipoyllysine-residue (2-methylpropanoyl)transferase] S-(2-methylbutanoyl)dihydrolipoyllysine. (S)-2-Methylbutanoyl-CoA + Enzyme N6-(dihydrolipoyl)lysine <=> CoA + [Dihydrolipoyllysine-residue (2-methylpropanoyl)transferase] S-(2-methylbutanoyl)dihydrolipoyllysine (R03174, EC 2.3.1.168). Catalysed by 2-oxoisovalerate dehydrogenase E2 component (dihydrolipoyl transacylase): 103943684.
  Links Enzyme N6-(dihydrolipoyl)lysine + 3-Methylbutanoyl-CoA and [Dihydrolipoyllysine-residue (2-methylpropanoyl)transferase] S-(3-methylbutanoyl)dihydrolipoyllysine. 3-Methylbutanoyl-CoA + Enzyme N6-(dihydrolipoyl)lysine <=> CoA + [Dihydrolipoyllysine-residue (2-methylpropanoyl)transferase] S-(3-methylbutanoyl)dihydrolipoyllysine (R04097, EC 2.3.1.168). Catalysed by 2-oxoisovalerate dehydrogenase E2 component (dihydrolipoyl transacylase): 103943684.
  2-Oxoglutarate + Thiamin diphosphate => 3-Carboxy-1-hydroxypropyl-ThPP. 2-Oxoglutarate + Thiamin diphosphate <=> 3-Carboxy-1-hydroxypropyl-ThPP + CO2 (R00621, EC 1.2.4.2). Catalysed by 2-oxoglutarate dehydrogenase E1 component: 103939122, 103948385, 103930021.
  3-Carboxy-1-hydroxypropyl-ThPP + Enzyme N6-(lipoyl)lysine <=> [Dihydrolipoyllysine-residue succinyltransferase] S-succinyldihydrolipoyllysine + Thiamin diphosphate (R03316, EC 1.2.4.2). Catalysed by 2-oxoglutarate dehydrogenase E1 component: 103939122, 103948385, 103930021.
  Links Thiamin diphosphate + 3-Methyl-2-oxobutanoic acid and 2-Methyl-1-hydroxypropyl-ThPP. 3-Methyl-2-oxobutanoic acid + Thiamin diphosphate <=> 2-Methyl-1-hydroxypropyl-ThPP + CO2 (R07599, EC 1.2.4.4). Catalysed by 2-oxoisovalerate dehydrogenase E1 component subunit alpha: 103946828; 2-oxoisovalerate dehydrogenase E1 component subunit beta: 103931444, 103964850.
  Links 2-Methyl-1-hydroxypropyl-ThPP + Enzyme N6-(lipoyl)lysine and Thiamin diphosphate + [Dihydrolipoyllysine-residue (2-methylpropanoyl)transferase] S-(2-methylpropanoyl)dihydrolipoyllysine. 2-Methyl-1-hydroxypropyl-ThPP + Enzyme N6-(lipoyl)lysine <=> [Dihydrolipoyllysine-residue (2-methylpropanoyl)transferase] S-(2-methylpropanoyl)dihydrolipoyllysine + Thiamin diphosphate (R07600, EC 1.2.4.4). Catalysed by 2-oxoisovalerate dehydrogenase E1 component subunit alpha: 103946828; 2-oxoisovalerate dehydrogenase E1 component subunit beta: 103931444, 103964850.
  Links Thiamin diphosphate + 4-Methyl-2-oxopentanoate and 3-Methyl-1-hydroxybutyl-ThPP. 4-Methyl-2-oxopentanoate + Thiamin diphosphate <=> 3-Methyl-1-hydroxybutyl-ThPP + CO2 (R07601, EC 1.2.4.4). Catalysed by 2-oxoisovalerate dehydrogenase E1 component subunit alpha: 103946828; 2-oxoisovalerate dehydrogenase E1 component subunit beta: 103931444, 103964850.
  Links 3-Methyl-1-hydroxybutyl-ThPP + Enzyme N6-(lipoyl)lysine and Thiamin diphosphate + [Dihydrolipoyllysine-residue (2-methylpropanoyl)transferase] S-(3-methylbutanoyl)dihydrolipoyllysine. 3-Methyl-1-hydroxybutyl-ThPP + Enzyme N6-(lipoyl)lysine <=> [Dihydrolipoyllysine-residue (2-methylpropanoyl)transferase] S-(3-methylbutanoyl)dihydrolipoyllysine + Thiamin diphosphate (R07602, EC 1.2.4.4). Catalysed by 2-oxoisovalerate dehydrogenase E1 component subunit alpha: 103946828; 2-oxoisovalerate dehydrogenase E1 component subunit beta: 103931444, 103964850.
  Links Thiamin diphosphate + (S)-3-Methyl-2-oxopentanoic acid and 2-Methyl-1-hydroxybutyl-ThPP. (S)-3-Methyl-2-oxopentanoic acid + Thiamin diphosphate <=> 2-Methyl-1-hydroxybutyl-ThPP + CO2 (R07603, EC 1.2.4.4). Catalysed by 2-oxoisovalerate dehydrogenase E1 component subunit alpha: 103946828; 2-oxoisovalerate dehydrogenase E1 component subunit beta: 103931444, 103964850.
  Links 2-Methyl-1-hydroxybutyl-ThPP + Enzyme N6-(lipoyl)lysine and Thiamin diphosphate + [Dihydrolipoyllysine-residue (2-methylpropanoyl)transferase] S-(2-methylbutanoyl)dihydrolipoyllysine. 2-Methyl-1-hydroxybutyl-ThPP + Enzyme N6-(lipoyl)lysine <=> [Dihydrolipoyllysine-residue (2-methylpropanoyl)transferase] S-(2-methylbutanoyl)dihydrolipoyllysine + Thiamin diphosphate (R07604, EC 1.2.4.4). Catalysed by 2-oxoisovalerate dehydrogenase E1 component subunit alpha: 103946828; 2-oxoisovalerate dehydrogenase E1 component subunit beta: 103931444, 103964850.
  [Dihydrolipoyllysine-residue succinyltransferase] S-glutaryldihydrolipoyllysine => Enzyme N6-(dihydrolipoyl)lysine + Glutaryl-CoA. Glutaryl-CoA + Enzyme N6-(dihydrolipoyl)lysine <=> CoA + [Dihydrolipoyllysine-residue succinyltransferase] S-glutaryldihydrolipoyllysine (R02571, EC 2.3.1.61). Catalysed by 2-oxoglutarate dehydrogenase E2 component (dihydrolipoamide succinyltransferase): 103951386, 103944548, 103938807.
  [Dihydrolipoyllysine-residue succinyltransferase] S-succinyldihydrolipoyllysine => Succinyl-CoA + Enzyme N6-(dihydrolipoyl)lysine. Succinyl-CoA + Enzyme N6-(dihydrolipoyl)lysine <=> CoA + [Dihydrolipoyllysine-residue succinyltransferase] S-succinyldihydrolipoyllysine (R02570, EC 2.3.1.61). Catalysed by 2-oxoglutarate dehydrogenase E2 component (dihydrolipoamide succinyltransferase): 103951386, 103944548, 103938807.

[Modules complete in this genome]
  Glycine cleavage system (M00621)
  Pyruvate oxidation, pyruvate => acetyl-CoA (M00307)
  Lipoic acid biosynthesis, plants and bacteria, octanoyl-ACP => dihydrolipoyl-E2/H (M00881)
  Lipoic acid biosynthesis, eukaryotes, octanoyl-ACP => dihydrolipoyl-H (M00882)
